pyrimidine deoxyribonucleotide phosphorylation

Organism: Zea mays Ms71
Source: MaizeGDB_E2P2_Ms71 E2P2 pathway table (computationally predicted pathway/genome database)

Reaction steps:
1. ATP + dCMP => ADP + dCDP (EC 2.7.4.25, 2.7.4.14, 2.7.4.13; RXN-7913)
   no enzyme is linked to this step in the database
2. ATP + dCDP => ADP + dCTP (EC 2.7.4.6; DCDPKIN-RXN)
   enzyme: nucleoside-diphosphate kinase, encoded by Zm00035ab024230, Zm00035ab188090, Zm00035ab254480, Zm00035ab309180, Zm00035ab335050, Zm00035ab358680, Zm00035ab425520, Zm00035ab425690
3. ATP + dTMP => ADP + dTDP (EC 2.7.4.12, 2.7.4.13, 2.7.4.9; DTMPKI-RXN)
   no enzyme is linked to this step in the database
4. ATP + dTDP => ADP + dTTP (EC 2.7.4.6; DTDPKIN-RXN)
   enzyme: nucleoside-diphosphate kinase, encoded by Zm00035ab024230, Zm00035ab188090, Zm00035ab254480, Zm00035ab309180, Zm00035ab335050, Zm00035ab358680, Zm00035ab425520, Zm00035ab425690

Genes (8): Zm00035ab024230, Zm00035ab188090, Zm00035ab254480, Zm00035ab309180, Zm00035ab335050, Zm00035ab358680, Zm00035ab425520, Zm00035ab425690

Identifier: PWY-7197
Pathway class: Metabolic Clusters; Pyrimidine Nucleotide Salvage
Evidence in the reference record: experimental

Summary (from the reference record of this pathway):
General Background Deoxyribonucleotides are synthesised de novo at the diphosphate level through reduction of the 2’-hydroxyl group of the corresponding ribonucleotides (see pyrimidine deoxyribonucleotides de novo biosynthesis I). This reduction is mediated by the key enzyme ribonucleoside-diphosphate reductase. The de novo synthesis of ribonucleotides is very expensive, and organisms have adapted to salvage potential precursors from their environment. Since nucleotides can not be imported into the cell due to the negative charge of the phosphate groups, salvage is limited to free bases and nucleosides. Salvage is very important for many types of organisms and cells. It has been shown that in quiescent or terminally differentiated mammalian cells, resting in the G0 phase, ribonucleotide reductase is not produced due to a block during transcription and the cells rely on salvage for deoxyribonucleotides for DNA repair [PMID 3044582, 1696835]. Similarly, the salvage pathway is the sole provider of deoxyribonucleotides to be used in DNA repair or mitochondrial DNA replication in G1 cells. Studies with the plant Arabidopsis thaliana showed that uracil salvage is necessary for early development [PMID 19563437] and that uridine salvage plays a crucial role in photoassimilate allocation and partioning [PMID 21828290]. The deoxyribonucleosides enter through the cell membrane by facilitated diffusion via a low affinity, high capacity, non-concentrative nucleoside carrier protein with a wide specificity, possessed by almost all animal cells [PMID 3048401]. The next step in the salvage pathway is the phosphorylation of the nucleosides to monophosphates. Once phosphorylation occurs, the nucleotides are trapped intracellularly due to their negative charge. About This Pathway As shown in the pathway pyrimidine deoxyribonucleosides salvage, the deoxyribonucleosides are imported into the cell and phosphorylated by deoxyribonucleoside kinases at the 5' position. The monophosphates are then phosphorylated further to form the triphosphates that are required for DNA synthesis, as described in this pathway. dTMP is phosphorylated to the diphosphate form by a specific dTMP kinase (EC 2.7.4.9), while dCMP is phosphorylated in eukaryotes by the bifunctional UMP/CMP kinase (EC 2.7.4.14) and in prokaryotes by a dedicated (d)CMP kinase (EC 2.7.4.25). Both diphosphates, dUDP and dCDP, are phosphorylated to the triphosphate forms by the broad-substrate range nucleoside-diphosphate kinase (EC 2.7.4.6).
